Pathway: Base excision repair - Curtobacterium citreum
KEGG pathway ccit03410
Organism: Curtobacterium citreum (Prokaryotes > Bacteria > Actinomycetota > Curtobacterium)
Genes are placed on KEGG's reference pathway by orthology. The organism may not use every step.
Class: Genetic Information Processing > Replication and repair

Base excision repair (BER) is the predominant DNA damage repair pathway for the processing of small base lesions, derived from oxidation and alkylation damages. BER is normally defined as DNA repair initiated by lesion-specific DNA glycosylases and completed by either of the two sub-pathways: short-patch BER where only one nucleotide is replaced and long-patch BER where 2-13 nucleotides are replaced. Each sub-pathway of BER relies on the formation of protein complexes that assemble at the site of the DNA lesion and facilitate repair in a coordinated fashion. This process of complex formation appears to provide an increase in specificity and efficiency to the BER pathway, thereby facilitating the maintenance of genome integrity by preventing the accumulation of highly toxic repair intermediates.

Genes:
QPK07_09745: uracil-DNA glycosylase [K03648; EC 3.2.2.27]
QPK07_09345: A/G-specific adenine glycosylase [K03575; EC 3.2.2.31]
QPK07_14275: DNA-3-methyladenine glycosylase [K03652; EC 3.2.2.21]
mutM (QPK07_10170): bifunctional DNA-formamidopyrimidine glycosylase/DNA-(apurinic or apyrimidinic site) lyase [K10563; EC 3.2.2.23, 4.2.99.18]
QPK07_05075: DNA-formamidopyrimidine glycosylase family protein [K05522; EC 3.2.2.-, 4.2.99.18]
QPK07_15855: DNA-formamidopyrimidine glycosylase family protein [K05522; EC 3.2.2.-, 4.2.99.18]
QPK07_16475: DNA-formamidopyrimidine glycosylase family protein [K05522; EC 3.2.2.-, 4.2.99.18]
QPK07_15915: Ada metal-binding domain-containing protein [K13529; EC 3.2.2.21]
QPK07_11775: DNA-3-methyladenine glycosylase I [K01246; EC 3.2.2.20]
QPK07_02605: exodeoxyribonuclease III [K01142; EC 3.1.11.2]
QPK07_11030: exodeoxyribonuclease III [K01142; EC 3.1.11.2]
polA (QPK07_08940): DNA polymerase I [K02335; EC 2.7.7.7]
ligA (QPK07_04710): NAD-dependent DNA ligase LigA [K01972; EC 6.5.1.2]
